A KEGG organism pathway
Organism: Pan paniscus (bonobo) (Eukaryotes > Animals > Mammals > Primates)
Projected from a reference pathway through KEGG orthologs, so not all of it need apply to this organism.

Interactions and regulation (reference wiring, genes placed by orthology)
- ATM activates CHEK2 and TP53 by phosphorylation.
- CHEK2 activates TP53 by phosphorylation.
- TP53 activates MDM2.
- TP53 induces expression of CDKN1A, SFN, RPRM, GADD45B/GADD45A/GADD45G, GTSE1, FAS, PIDD1, TNFRSF10A/TNFRSF10B, BAX, 100979315 [PMAIP1], TP53I3/EI24, SHISA5, PERP, ZMAT3, SIAH1/100985136 [SIAH1], IGFBP3, SERPINE1, ADGRB1, CD82, THBS1, SERPINB5, RRM2B/RRM2, SESN1/SESN3/SESN2, PTEN/100995377 [PTEN], TSC2, STEAP3, MDM2, COP1, RCHY1, CCNG1/CCNG2, PPM1D, TP73, SIVA1, AIFM2 and ZNF385A.
- SFN inhibits the complex of CDK1 + CCNB1/CCNB2.
- CDKN1A inhibits the complex of CDK4/CDK6 + CCND1/CCND2/CCND3 and the complex of CDK2 + CCNE1/CCNE2.
- GADD45B/GADD45A/GADD45G inhibits the complex of CDK1 + CCNB1/CCNB2.
- TNFRSF10A/TNFRSF10B acts indirectly on CASP8.
- CASP8 activates CASP3.
- SIVA1 inhibits BCL2L1 and BCL2.
- BCL2 inhibits BAX.
- BCL2L1 inhibits BAX.
- SIAH1/100985136 [SIAH1] acts indirectly on CYCS group (CYCS, 100969626 [CYC], 103785895 [CYC], 106634335 [CYC], 106634558 [CYC], 106635123 [CYC], 106635415 [CYC], 117975808 [CYC], 117976221 [CYC], 117981750 [CYC], 129397948 [CYC]).
- CYCS group activates CASP9.
- CASP9 activates CASP3.
- IGFBP3 inhibits IGF1.
- ATR activates CHEK1 and TP53 by phosphorylation.
- CHEK1 activates TP53 by phosphorylation.
- CDKN2A inhibits MDM2.
- BBC3 induces expression of TP53 and TP53AIP1.
- TP53AIP1 acts indirectly on CYCS group.
- BID acts indirectly on CYCS group.
- APAF1 activates CASP9.
- MDM4 activates MDM2.
- MDM4 inhibits TP53.
- PPP1R13L inhibits TP53.

Genes
- PERP (100967395): p53 apoptosis effector related to PMP-22 [K10136]
- TP53I3 (100967848): quinone oxidoreductase PIG3 isoform X3 [K10133; EC 1.6.5.5]
- TP73 (100968381): tumor protein p73 isoform X2 [K10148]
- ZNF385A (100968640): zinc finger protein 385A isoform X1 [K26543]
- MDM2 (100968756): E3 ubiquitin-protein ligase Mdm2 isoform X1 [K06643; EC 2.3.2.27]
- SFN (100969234): 14-3-3 protein sigma [K06644]
- TP53AIP1 (100969410): p53-regulated apoptosis-inducing protein 1 isoform X1 [K13773]
- 100969626: cytochrome c [K08738]
- SIVA1 (100969800): apoptosis regulatory protein Siva [K22744]
- IGFBP3 (100970241): insulin-like growth factor-binding protein 3 [K10138]
- RCHY1 (100970552): RING finger and CHY zinc finger domain-containing protein 1 isoform X1 [K10144; EC 2.3.2.27]
- TNFRSF10A (100971044): tumor necrosis factor receptor superfamily member 10A [K04722]
- TSC2 (100971050): tuberin isoform X16 [K07207]
- CCNE1 (100972365): G1/S-specific cyclin-E1 isoform X1 [K06626]
- CCND3 (100972595): G1/S-specific cyclin-D3 isoform X2 [K10152]
- TNFRSF10B (100973227): tumor necrosis factor receptor superfamily member 10B isoform X2 [K04722]
- SERPINE1 (100973457): plasminogen activator inhibitor 1 isoform X2 [K03982]
- TP53 (100973941): cellular tumor antigen p53 isoform X2 [K04451]
- GTSE1 (100973958): G2 and S phase-expressed protein 1 [K10129]
- RPRM (100974104): protein reprimo [K10128]
- BBC3 (100974112): bcl-2-binding component 3 isoform X3 [K10132]
- SESN1 (100974358): sestrin-1 isoform X1 [K10141]
- CASP3 (100974934): caspase-3 isoform X1 [K02187; EC 3.4.22.56]
- AIFM2 (100974989): ferroptosis suppressor protein 1 [K22745]
- ATR (100975153): serine/threonine-protein kinase ATR isoform X1 [K06640; EC 2.7.11.1]
- CDKN2A (100975637): cyclin-dependent kinase inhibitor 2A isoform X1 [K06621]
- CD82 (100976050): CD82 antigen [K06509]
- CDK4 (100976294): cyclin-dependent kinase 4 isoform X2 [K02089; EC 2.7.11.22]
- CDKN1A (100977916): cyclin-dependent kinase inhibitor 1 [K06625]
- RRM2B (100978164): ribonucleoside-diphosphate reductase subunit M2 B isoform X1 [K10808; EC 1.17.4.1]
- CASP8 (100978497): caspase-8 isoform X1 [K04398; EC 3.4.22.61]
- SIAH1 (100979152): E3 ubiquitin-protein ligase SIAH1 isoform X1 [K04506; EC 2.3.2.27]
- SESN3 (100979216): sestrin-3 isoform X1 [K10141]
- 100979315: phorbol-12-myristate-13-acetate-induced protein 1 [K10131]
- BCL2L1 (100979809): bcl-2-like protein 1 isoform X2 [K04570]
- CDK6 (100981258): cyclin-dependent kinase 6 isoform X1 [K02091; EC 2.7.11.22]
- MDM4 (100981338): protein Mdm4 isoform X1 [K10127]
- SHISA5 (100981659): protein shisa-5 isoform X1 [K10135]
- CDK2 (100981695): cyclin-dependent kinase 2 isoform X1 [K02206; EC 2.7.11.22]
- CHEK1 (100982317): serine/threonine-protein kinase Chk1 [K02216; EC 2.7.11.1]
- CCNB2 (100982610): G2/mitotic-specific cyclin-B2 [K21770]
- GADD45B (100982764): growth arrest and DNA damage-inducible protein GADD45 beta isoform X2 [K04402]
- CCNE2 (100982783): G1/S-specific cyclin-E2 [K06626]
- ATM (100982830): serine-protein kinase ATM [K04728; EC 2.7.11.1]
- IGF1 (100982978): insulin-like growth factor I isoform X1 [K05459]
- COP1 (100983020): E3 ubiquitin-protein ligase COP1 isoform X1 [K10143; EC 2.3.2.27]
- PTEN (100983152): phosphatidylinositol 3,4,5-trisphosphate 3-phosphatase and dual-specificity protein phosphatase PTEN [K01110; EC 3.1.3.16, 3.1.3.48, 3.1.3.67]
- EI24 (100983318): etoposide-induced protein 2.4 homolog isoform X3 [K10134]
- 100985136: E3 ubiquitin-protein ligase SIAH1-like [K04506; EC 2.3.2.27]
- SERPINB5 (100986059): serpin B5 [K10139]
- CYCS (100986481): cytochrome c [K08738]
- CCNG2 (100986996): cyclin-G2 [K10146]
- ADGRB1 (100987115): adhesion G protein-coupled receptor B1 isoform X3 [K04596]
- SESN2 (100987176): sestrin-2 [K20394]
- CHEK2 (100987687): serine/threonine-protein kinase Chk2 isoform X2 [K06641; EC 2.7.11.1]
- GORAB (100988290): RAB6-interacting golgin isoform X1 [K19748]
- FAS (100988526): tumor necrosis factor receptor superfamily member 6 isoform X3 [K04390]
- BID (100989555): BH3-interacting domain death agonist isoform X1 [K04726]
- PIDD1 (100989617): p53-induced death domain-containing protein 1 isoform X1 [K10130]
- GADD45A (100990548): growth arrest and DNA damage-inducible protein GADD45 alpha [K04402]
- CCND2 (100990850): G1/S-specific cyclin-D2 [K10151]
- RRM2 (100991344): ribonucleoside-diphosphate reductase subunit M2 [K10808; EC 1.17.4.1]
- BAX (100991820): apoptosis regulator BAX isoform X3 [K02159]
- CASP9 (100992567): caspase-9 isoform X1 [K04399; EC 3.4.22.62]
- CCNB1 (100992692): G2/mitotic-specific cyclin-B1 [K05868]
- PPP1R13L (100992881): relA-associated inhibitor isoform X2 [K27356]
- GADD45G (100992917): growth arrest and DNA damage-inducible protein GADD45 gamma [K04402]
- BCL2 (100992951): apoptosis regulator Bcl-2 [K02161]
- STEAP3 (100993714): metalloreductase STEAP3 [K10142; EC 1.16.1.-]
- THBS1 (100994890): thrombospondin-1 [K16857]
- ZMAT3 (100995163): zinc finger matrin-type protein 3 isoform X1 [K10137]
- 100995377: LOW QUALITY PROTEIN: phosphatidylinositol 3,4,5-trisphosphate 3-phosphatase and dual-specificity protein phosphatase PTEN-like [K01110; EC 3.1.3.16, 3.1.3.48, 3.1.3.67]
- APAF1 (100995524): apoptotic protease-activating factor 1 isoform X1 [K02084]
- CCND1 (100995605): G1/S-specific cyclin-D1 isoform X2 [K04503]
- CDK1 (100996071): cyclin-dependent kinase 1 isoform X2 [K02087; EC 2.7.11.22, 2.7.11.23]
- PPM1D (100996074): protein phosphatase 1D [K10147; EC 3.1.3.16]
- CCNG1 (100996173): cyclin-G1 [K10145]
- 103785895: cytochrome c [K08738]
- 106634335: cytochrome c [K08738]
- 106634558: cytochrome c [K08738]
- 106635123: cytochrome c [K08738]
- 106635415: cytochrome c [K08738]
- 117975808: cytochrome c [K08738]
- 117976221: cytochrome c [K08738]
- 117981750: cytochrome c [K08738]
- 129397948: cytochrome c [K08738]

This pathway is p53 signaling pathway - Pan paniscus (bonobo).
KEGG pathway pps04115
Class: Cellular Processes > Cell growth and death

p53 activation is induced by a number of stress signals, including DNA damage, oxidative stress and activated oncogenes. The p53 protein is employed as a transcriptional activator of p53-regulated genes. This results in three major outputs; cell cycle arrest, cellular senescence or apoptosis. Other p53-regulated gene functions communicate with adjacent cells, repair the damaged DNA or set up positive and negative feedback loops that enhance or attenuate the functions of the p53 protein and integrate these stress responses with other signal transduction pathways.

Related pathways
- Cell cycle; Apoptosis; Cellular senescence
